Tetrahydrofolate biosynthesis in Phytopseudomonas straminea

Class: Cofactor biosynthesis. Proteins placed by automatic annotation (unreviewed entries).

Sub-pathway: 2-amino-4-hydroxy-6-hydroxymethyl-7,8-dihydropteridine diphosphate from 7,8-dihydroneopterin triphosphate
Step 3 of 4: dihydroneopterin aldolase (EC 4.1.2.25); 7,8-dihydroneopterin epimerase (EC 5.1.99.8). Genes: SAMN05216372_11323 (A0A1I1Z3L3)
  7,8-dihydroneopterin = 6-hydroxymethyl-7,8-dihydropterin + glycolaldehyde [RHEA:10540]
  7,8-dihydroneopterin = 7,8-dihydromonapterin [RHEA:45328]

Sub-pathway: 7,8-dihydrofolate from 2-amino-4-hydroxy-6-hydroxymethyl-7,8-dihydropteridine diphosphate and 4-aminobenzoate
Step 2 of 2: tetrahydrofolate synthase (EC 6.3.2.17); dihydrofolate synthase (EC 6.3.2.12). Genes: SAMN05216372_102478 (A0A1I1TEA6)
  (6S)-5,6,7,8-tetrahydrofolyl-(gamma-L-Glu)(n) + L-glutamate + ATP = (6S)-5,6,7,8-tetrahydrofolyl-(gamma-L-Glu)(n+1) + ADP + phosphate + H(+) [RHEA:10580]
  7,8-dihydropteroate + L-glutamate + ATP = 7,8-dihydrofolate + ADP + phosphate + H(+) [RHEA:23584]
  10-formyltetrahydrofolyl-(gamma-L-Glu)(n) + L-glutamate + ATP = 10-formyltetrahydrofolyl-(gamma-L-Glu)(n+1) + ADP + phosphate + H(+) [RHEA:51904]
  (6R)-5,10-methylenetetrahydrofolyl-(gamma-L-Glu)(n) + L-glutamate + ATP = (6R)-5,10-methylenetetrahydrofolyl-(gamma-L-Glu)(n+1) + ADP + phosphate + H(+) [RHEA:51912]

Sub-pathway: 5,6,7,8-tetrahydrofolate from 7,8-dihydrofolate
Step 1 of 1: dihydrofolate reductase (EC 1.5.1.3). Genes: SAMN05216372_101531 (A0A1I1RWW3)
  (6S)-5,6,7,8-tetrahydrofolate + NADP(+) = 7,8-dihydrofolate + NADPH + H(+) [RHEA:15009]

Not placed at a step:
Other members. Genes: SAMN05216372_10787 (A0A1I1X7H5), SAMN05216372_11324 (A0A1I1YZQ8)
